Enterobacter sp. YSU
====================

Carbohydrate-active enzymes of this genome, by CAZy family (locus or protein name [GenBank protein]).
Taxonomy ID: 648691
Lineage: cellular organisms; Bacteria; Pseudomonadati; Pseudomonadota; Gammaproteobacteria; Enterobacterales; Enterobacteriaceae; Enterobacter; unclassified Enterobacter
Glycoside Hydrolases (GH) in 71 proteins; GlycosylTransferases (GT) in 43 proteins; Polysaccharide Lyases (PL) in 1 proteins; Carbohydrate Esterases (CE) in 6 proteins; Auxiliary Activitys (AA) in 1 proteins; Carbohydrate-Binding Modules (CBM) in 15 proteins

GH1 (6): H2Z33_00495 [QPX97857.1]; H2Z33_13200 [QPX95898.1]; H2Z33_07545 [QPX99158.1]; H2Z33_15100 [QPX96253.1]; H2Z33_13705 [QPX95994.1]; H2Z33_12900 [QPX95841.1]
GH2 (2): H2Z33_02490 [QPX98221.1]; H2Z33_12340 (LacZ) [QPX95742.1]
GH3 (3): H2Z33_22190 (NagZ) [QPX97552.1]; H2Z33_21530 [QPX97429.1]; H2Z33_16280 (BglX) [QPX96472.1]
GH4 (3): H2Z33_14895 [QPX96212.1]; H2Z33_07705 [QPX99188.1]; H2Z33_21730 [QPX97466.1]
GH5 (1): H2Z33_05185 [QPX98728.1]
GH8 (1): H2Z33_09395 (BcsZ) [QPY00025.1]
GH13 (6): H2Z33_13055 [QPX95870.1]; H2Z33_08790 [QPX99395.1]; H2Z33_18865 [QPX96943.1]; H2Z33_19640 (TreY) [QPX97091.1]; H2Z33_05455 (TreC) [QPX98775.1]; H2Z33_17270 (AmyA) [QPX96649.1]
GH18 (1): H2Z33_21890 [QPX97497.1]
GH18+CBM5+CBM5 (1): H2Z33_00150 [QPX97789.1]
GH19 (1): H2Z33_20925 [QPX97322.1]
GH19+CBM73 (1): H2Z33_00140 [QPX97787.1]
GH20 (1): H2Z33_05435 [QPX98772.1]
GH23 (5): H2Z33_12565 (MltC) [QPY00058.1]; H2Z33_04730 (SltY) [QPX98644.1]; H2Z33_18035 (EmtA) [QPX96790.1]; H2Z33_00145 (IagB) [QPX97788.1]; H2Z33_14760 (MltF) [QPX96187.1]
GH23+CBM50+CBM50 (1): H2Z33_03705 (MltD) [QPX98448.1]
GH24 (2): H2Z33_09460 (fragment) [QPX99515.1]; H2Z33_11655 [QPX99922.1]
GH28 (1): H2Z33_19720 [QPX97106.1]
GH31 (4): H2Z33_07235 (YicI) [QPX99100.1]; H2Z33_08135 [QPX99269.1]; H2Z33_21940 [QPX97507.1]; H2Z33_00470 [QPX97852.1]
GH32 (1): H2Z33_19555 [QPX97075.1]
GH36 (2): H2Z33_11185 [QPX99834.1]; H2Z33_08270 [QPX99296.1]
GH37 (2): H2Z33_09475 (TreF) [QPX99518.1]; H2Z33_18050 [QPX96793.1]
GH38 (2): H2Z33_01205 (MngB) [QPX97984.1]; H2Z33_05475 [QPX98779.1]
GH43 (1): H2Z33_04200 [QPX98542.1]
GH43+CBM91 (1): H2Z33_05355 [QPX98758.1]
GH65 (1): H2Z33_18900 [QPX96950.1]
GH73 (3): H2Z33_08795 [QPX99396.1]; H2Z33_14300 (FlgJ) [QPX96101.1]; H2Z33_22325 (FlgJ) [QPX97577.1]
GH77 (1): H2Z33_09935 (MalQ) [QPX99605.1]
GH88 (1): H2Z33_12000 [QPX95683.1]
GH102 (1): H2Z33_13320 (MltA) [QPX95920.1]
GH103 (1): H2Z33_13785 (MltB) [QPX96009.1]
GH104 (1): H2Z33_03320 [QPX98380.1]
GH105 (1): H2Z33_17610 [QPY00107.1]
GH154 (1): H2Z33_11985 [QPX95682.1]
GH186 (2): H2Z33_22480 (MdoG) [QPX97607.1]; H2Z33_19980 [QPX97154.1]
GHnc (3): H2Z33_09280 [QPX99482.1]; H2Z33_13485 [QPX95952.1]; H2Z33_22240 (YceG) [QPX97560.1]
GT1 (1): H2Z33_00515 (IroB) [QPX97860.1]
GT2 (12): H2Z33_12445 (PgaC) [QPX95761.1]; H2Z33_09385 (BcsA) [QPX99501.1]; H2Z33_09640 [QPX99547.1]; H2Z33_22475 (MdoH) [QPX97606.1]; H2Z33_07050 [QPX99065.1]; H2Z33_07090 [QPX99073.1]; H2Z33_16705 (WcaE) [QPX96553.1]; H2Z33_16685 (WcaA) [QPX96549.1]; H2Z33_07005 [QPX99057.1]; H2Z33_07080 [QPX99071.1]; H2Z33_09565 (ArnC) [QPY00028.1]; H2Z33_03160 [QPX98349.1]
GT4 (7): H2Z33_07075 [QPX99070.1]; H2Z33_16810 [QPX96571.1]; H2Z33_07010 [QPX99058.1]; H2Z33_16730 (WcaI) [QPX96557.1]; H2Z33_16805 [QPY00094.1]; H2Z33_07070 [QPX99069.1]; H2Z33_16760 (WcaL) [QPX96563.1]
GT5 (1): H2Z33_09895 (GlgA) [QPY00030.1]
GT9 (3): H2Z33_07035 (RfaF) [QPX99062.1]; H2Z33_07040 (RfaC) [QPX99063.1]; H2Z33_07065 (RfaQ) [QPX99068.1]
GT17 (1): H2Z33_20475 [QPX97243.1]
GT19 (1): H2Z33_03830 (LpxB) [QPX98472.1]
GT20 (1): H2Z33_17490 (OtsA) [QPX96686.1]
GT26 (1): H2Z33_06885 (RffM) [QPX99034.1]
GT28 (1): H2Z33_04300 (MurG) [QPX98561.1]
GT30 (1): H2Z33_07085 (WaaA) [QPX99072.1]
GT35 (2): H2Z33_09930 (MalP) [QPX99604.1]; H2Z33_09900 (GlgP) [QPX99598.1]
GT51 (4): H2Z33_10030 (MrcA) [QPX99621.1]; H2Z33_14910 (PbpC) [QPX96215.1]; H2Z33_10860 (MtgA) [QPX99775.1]; H2Z33_04005 (MrcB) [QPX98507.1]
GT56 (1): H2Z33_06895 [QPX99036.1]
GT83 (1): H2Z33_09580 (ArnT) [QPX99536.1]
GT119 (2): H2Z33_04305 (FtsW) [QPX98562.1]; H2Z33_01555 (MrdB) [QPX98042.1]
GT120 (1): H2Z33_06890 (WzyE) [QPX99035.1]
GT121 (1): H2Z33_07055 [QPX99066.1]
GTnc (1): H2Z33_16695 (WcaC) [QPX96551.1]
PL22 (1): H2Z33_13125 [QPX95884.1]
CE4+GH153 (1): H2Z33_12450 (PgaB) [QPX95762.1]
CE8 (1): H2Z33_01025 [QPX97956.1]
CE9 (2): H2Z33_01405 (NagA) [QPX98020.1]; H2Z33_11210 (NagA) [QPX99839.1]
CE11 (1): H2Z33_04270 (LpxC) [QPX98555.1]
CEnc (1): H2Z33_21725 (ChbG) [QPX97465.1]
AA10+CBM73 (1): H2Z33_05430 (GbpA) [QPX98771.1]
CBM5 (1): H2Z33_11780 [QPX99943.1]
CBM34+GH13 (1): H2Z33_02855 (MalZ) [QPX98291.1]
CBM48+GH13 (3): H2Z33_19645 (GlgX) [QPX97092.1]; H2Z33_19635 (TreZ) [QPX97090.1]; H2Z33_09885 (GlgX) [QPX99596.1]
CBM50 (4): H2Z33_12005 (LysM) [QPX95684.1]; H2Z33_17700 (MepM) [QPX96727.1]; H2Z33_12965 [QPX95853.1]; H2Z33_13570 (NlpD) [QPX95969.1]
CBMnc+GH13 (1): H2Z33_09880 (GlgB) [QPX99595.1]